A KEGG organism pathway
Organism: Streptomyces platensis (Prokaryotes > Bacteria > Actinomycetota > Streptomyces)
Projected from a reference pathway through KEGG orthologs, so not all of it need apply to this organism.
Only part of this genome's gene assignments is listed here.

Interactions and regulation (reference wiring, genes placed by orthology)
  Key: -> activation, -| inhibition, => induced expression, =| repressed expression, --- binding, -+- dissociation, ..> indirect effect, -/- lost interaction, ... state change.
  bla/CP981_29975 [penP] -| beta-Lactam antibiotics
  beta-Lactam antibiotics -| CP981_25080 [mrcA]; mrdA; CP981_10355 [ftsI]
  beta-Lactam antibiotics -> CP981_25395 [oppD]/CP981_25400 [oppF] (indirect effect)
  CP981_25395 [oppD]/CP981_25400 [oppF] -> CP981_14110 [nagZ]/CP981_26025 [nagZ] (indirect effect)

Genes
  CP981_14110: glycoside hydrolase family 3 protein [K01207; EC 3.2.1.52]
  CP981_26025: glycoside hydrolase family 3 protein [K01207; EC 3.2.1.52]
  CP981_10355: penicillin-binding protein 2 [K03587; EC 3.4.16.4]
  CP981_25080: penicillin-binding protein [K05366; EC 2.4.99.28, 3.4.16.4]
  mrdA (CP981_13365): penicillin-binding protein 2 [K05515; EC 3.4.16.4]
  CP981_25400: dipeptide ABC transporter ATP-binding protein [K10823]
  CP981_25395: ABC transporter ATP-binding protein [K15583]
  bla (CP981_29965): class A beta-lactamase [K17836; EC 3.5.2.6]
  CP981_29975: serine hydrolase [K17836; EC 3.5.2.6]

The pathway described above: beta-Lactam resistance - Streptomyces platensis
KEGG pathway spla01501
Class: Human Diseases > Drug resistance: antimicrobial
